A KEGG organism pathway
Organism: Bradyrhizobium elkanii (Prokaryotes > Bacteria > Alphaproteobacteria > Bradyrhizobium)
Projected from a reference pathway through KEGG orthologs, so not all of it need apply to this organism.

[Reactions]
- Acetyl phosphate <=> Acetate. ATP + Acetate <=> ADP + Acetyl phosphate (R00315, EC 2.7.2.1). Catalysed by acetate kinase: BE61_21710, ackA (BE61_56080).
- L-Glutamate => 2-Oxoglutarate. L-Glutamate + NAD+ + H2O <=> 2-Oxoglutarate + Ammonia + NADH + H+ (R00243, EC 1.4.1.2). Catalysed by glutamate dehydrogenase: BE61_10450.
- Taurine => 5-L-Glutamyl-taurine. (5-L-Glutamyl)-peptide + Taurine <=> Peptide + 5-L-Glutamyl-taurine (R01687, EC 2.3.2.2). Catalysed by gamma-glutamyltranspeptidase / glutathione hydrolase: ggt (BE61_07130), ggt (BE61_09280), ggt (BE61_27690), ggt (BE61_29290), BE61_33430, ggt (BE61_63620), ggt (BE61_66970), ggt (BE61_71700), ggt (BE61_91800).
- L-Alanine <=> Pyruvate. L-Alanine + NAD+ + H2O <=> Pyruvate + Ammonia + NADH + H+ (R00396, EC 1.4.1.1). Catalysed by alanine dehydrogenase: ald (BE61_28760), aldA (BE61_80870).

The pathway described above: Taurine and hypotaurine metabolism - Bradyrhizobium elkanii
KEGG pathway bel00430
Class: Metabolism > Metabolism of other amino acids
